Organism: Roseivirga ehrenbergii. Proteins placed by automatic annotation (unreviewed entries).

Sub-pathway: L-homoserine from L-aspartate
Step 1 of 3: aspartate kinase (EC 2.7.2.4). Genes: MB14_09180 (A0A150X0Q8), MB14_13885 (A0A150XSD1)
  L-aspartate + ATP = 4-phospho-L-aspartate + ADP [RHEA:23776]
Step 2 of 3: aspartate-semialdehyde dehydrogenase (EC 1.2.1.11). Genes: asd (MB14_03270, A0A150XC72)
  L-aspartate 4-semialdehyde + phosphate + NADP(+) = 4-phospho-L-aspartate + NADPH + H(+) [RHEA:24284]

Sub-pathway: L-methionine from L-homocysteine (MetH route)
Step 1 of 1: methionine synthase (EC 2.1.1.13). Genes: MB14_05340 (A0A150X7J6)
  (6S)-5-methyl-5,6,7,8-tetrahydrofolate + L-homocysteine = (6S)-5,6,7,8-tetrahydrofolate + L-methionine [RHEA:11172]

Pathway: L-methionine biosynthesis via de novo pathway (amino-acid biosynthesis) in Roseivirga ehrenbergii.
